Organism: Volvox reticuliferus. Proteins placed by automatic annotation (unreviewed entries).

Sub-pathway: alpha-D-mannose 1-phosphate from D-fructose 6-phosphate
Step 1 of 2: mannose-6-phosphate isomerase (EC 5.3.1.8). Genes: Vretifemale_808 (A0A8J4BXD9)
  D-mannose 6-phosphate = D-fructose 6-phosphate [RHEA:12356]
Step 2 of 2: phosphomannomutase (EC 5.4.2.8). Genes: Vretifemale_17456 (A0A8J4FTI8)
  alpha-D-mannose 1-phosphate = D-mannose 6-phosphate [RHEA:11140]

Not placed at a step:
Other members. Genes: Vretifemale_14611 (A0A8J4CVQ4)

Pathway: GDP-alpha-D-mannose biosynthesis (nucleotide-sugar biosynthesis) in Volvox reticuliferus.
